L-alanine degradation via transaminase pathway in Sitta europaea

Class: Amino-acid degradation. Proteins placed by automatic annotation (unreviewed entries).

Sub-pathway: pyruvate from L-alanine
Step 1 of 1: alanine transaminase (EC 2.6.1.2). Genes: Gpt2 (SITEUR_R10764, A0A7L1VNA7)
  L-alanine + 2-oxoglutarate = pyruvate + L-glutamate [RHEA:19453]
